L-histidine degradation into L-glutamate in Arthrobacter ulcerisalmonis

Class: Amino-acid degradation. Proteins placed by automatic annotation (unreviewed entries).

Sub-pathway: N-formimidoyl-L-glutamate from L-histidine
Step 1 of 3: histidine ammonia-lyase (EC 4.3.1.3). Genes: hutH (PSET11_00419, A0A3P5WBN6)
  L-histidine = trans-urocanate + NH4(+) [RHEA:21232]
Step 2 of 3: urocanate hydratase (EC 4.2.1.49). Genes: hutU (PSET11_00418, A0A3P5W5Q2)
  4-imidazolone-5-propanoate = trans-urocanate + H2O [RHEA:13101]
Step 3 of 3: imidazolonepropionase (EC 3.5.2.7). Genes: hutI (PSET11_02405, A0A3P5X6L5)
  4-imidazolone-5-propanoate + H2O = N-formimidoyl-L-glutamate [RHEA:23660]

Sub-pathway: L-glutamate from N-formimidoyl-L-glutamate (hydrolase route)
Step 1 of 1: formimidoylglutamase (EC 3.5.3.8). Genes: hutG (PSET11_01720, A0A3P5WWQ9)
  N-formimidoyl-L-glutamate + H2O = formamide + L-glutamate [RHEA:22492]
